# Cytoskeleton organisation > plastid movement > actin filament reorganisation factor (JAC1)

Organism: Tripterygium wilfordii
Source: MapMan bin assignment (PLAZA 5.0)

Genes assigned to this bin (1):
- TWI36G1344

Identifier: 20.5.6
Parent bin: Cytoskeleton organisation > plastid movement
